Pathway: Ribosome biogenesis in eukaryotes - Bifidobacterium actinocoloniiforme
KEGG pathway bact03008
Organism: Bifidobacterium actinocoloniiforme (Prokaryotes > Bacteria > Actinomycetota > Bifidobacterium)
Derived from the reference map by orthology, which does not show that the pathway is active here.
Class: Genetic Information Processing > Translation

Ribosomes are the cellular factories responsible for making proteins. In eukaryotes, ribosome biogenesis involves the production and correct assembly of four rRNAs and about 80 ribosomal proteins. It requires hundreds of factors not present in the mature particle. In the absence of these proteins, ribosome biogenesis is stalled and cell growth is terminated even under optimal growth conditions. The primary pre-rRNA transcript is assembled into the 90S pre-ribosome, which contains both 40S and 60S assembly factors. Within this complex, the pre-rRNA is cleaved. pre-60S ribosomes are subjected to several sequential processing steps in the nucleoplasm involving numerous assembly intermediates before it is exported to the cytoplasm and matured into the 60S ribosomal subunit. The pre-40S ribosome is matured to the small ribosomal subunit in the cytoplasm by cleavage.

Genes:
* AB656_07355: ribonuclease III [K03685; EC 3.1.26.3]
* AB656_01175: hypothetical protein [K13288; EC 3.1.-.-]
* AB656_03820: oligoribonuclease [K13288; EC 3.1.-.-]
